Regulon: AA361G00005 targets
Species: Aethionema arabicum
Database: PlantRegMap
Method: promoter scan with the factor's binding motif, no further support

Genes with the motif in their promoter (253):
AA15G00202, AA3G00024, AA44G00085, AA59G00015, AA53G00791, AA61G00060, AA58G00031, AA26G00046, AA32G00721, AA61G00642, AA15G00067, AA6G00031, AA54G00132, AA19G00365, AA491G00006, AA202G00004, AA399G00005, AA46G00094, AA1016G00005, AA32G00441, AA93G00101, AA44G00091, AA10G00468, AA44G00003, AA90G00057,
AA24G00025, AA31G00158, AA32G00103, AA102G00302, AA65G00329, AA592G00003, AA103G00003, AA665G00002, AA29G00273, AA3G00241, AA93G00234, AA54G00133, AA57G00118, AA40G00666, AA3G00064, AA61G00667, AA44G00013, AA3G00240, AA19G00334, AA32G00663, AA60G00017, AA260G00003, AA8G00292, AA26G00366, AA63G00052,
AA28G00027, AA8G00111, AA19G00305, AA44G00708, AA54G00266, AA39G00299, AA204G00010, AA3G00148, AA15G00158, AA19G00431, AA18G00212, AA44G00435, AA102G00263, AA54G00093, AA65G00005, AA65G00339, AA39G00306, AA12G00116, AA10G00474, AA87G00306, AA53G00698, AA305G00004, AA30G00008, AA44G00089, AA53G00745,
AA87G00239, AA30G00202, AA282G00002, AA18G00019, AA31G00245, AA44G00084, AA53G00846, AA14G00046, AA2G00222, AA18G00239, AA120G00005, AA31G00232, AA246G00009, AA87G00163, AA31G00457, AA28G00032, AA26G00591, AA30G00236, AA118G00038, AA39G00517, AA60G00023, AA1304G00001, AA54G00113, AA61G00135, AA3G00100,
AA15G00227, AA10G00449, AA18G00039, AA61G00410, AA48G00039, AA439G00002, AA118G00013, AA46G00079, AA53G00258, AA32G00988, AA53G00683, AA44G00087, AA128G00005, AA18G00098, AA246G00011, AA54G00264, AA39G00012, AA31G00403, AA103G00006, AA54G00074, AA3G00009, AA50G00058, AA53G00554, AA68G00029, AA114G00023,
AA40G00015, AA6G00281, AA15G00226, AA10G00197, AA29G00324, AA31G00763, AA11G00014, AA15G00225, AA61G00376, AA31G00489, AA15G00221, AA87G00350, AA371G00002, AA90G00018, AA39G00522, AA53G00857, AA5G00172, AA44G00576, AA12G00142, AA29G00077, AA29G00078, AA102G00132, AA31G00845, AA39G00817, AA4G00068,
AA60G00143, AA25G00074, AA40G00304, AA33G00217, AA15G00222, AA39G00679, AA166G00006, AA41G00036, AA336G00012, AA46G00080, AA15G00083, AA50G00023, AA32G00395, AA68G00026, AA37G00004, AA2G00246, AA22G00108, AA118G00070, AA44G00269, AA18G00119, AA39G00339, AA26G00587, AA61G00312, AA128G00001, AA21G00057,
AA61G00032, AA31G00705, AA48G00025, AA18G00020, AA24G00045, AA24G00021, AA32G00665, AA1G00145, AA90G00019, AA12G00136, AA18G00060, AA26G00575, AA17G00076, AA15G00229, AA96G00103, AA8G00015, AA16G00064, AA31G00305, AA31G00857, AA19G00475, AA39G00654, AA25G00035, AA58G00015, AA53G00375, AA44G00197,
AA39G00242, AA53G00541, AA61G00072, AA61G00611, AA57G00368, AA39G00779, AA65G00063, AA53G00867, AA27G00212, AA29G00323, AA26G00323, AA15G00223, AA18G00038, AA131G00035, AA15G00228, AA35G00035, AA39G00687, AA44G00088, AA44G00358, AA25G00087, AA33G00094, AA57G00311, AA96G00112, AA15G00230, AA627G00001,
AA37G00011, AA7G00146, AA54G00262, AA44G00086, AA15G00220, AA135G00007, AA50G00005, AA11G00037, AA18G00175, AA44G00544, AA53G00410, AA44G00090, AA87G00405, AA17G00042, AA3G00086, AA36G00050, AA49G00031, AA99G00011, AA15G00224, AA32G00245, AA57G00522, AA1938G00001, AA148G00004, AA7G00083, AA10G00213,
AA15G00231, AA60G00034, AA33G00093
